A KEGG organism pathway
Organism: Xylella taiwanensis (Prokaryotes > Bacteria > other Gammaproteobacteria > Xylella)
Genes are placed on KEGG's reference pathway by orthology. The organism may not use every step.

Reaction sequence 1:
(1) Pyruvate => (S)-2-Acetolactate. (S)-2-Acetolactate + CO2 <=> 2 Pyruvate (R00226, EC 2.2.1.6). Catalysed by acetolactate synthase I/II/III large subunit: AB672_05965; acetolactate synthase II small subunit: AB672_05960.
(2) (S)-2-Acetolactate <=> 3-Hydroxy-3-methyl-2-oxobutanoic acid (R05071, EC 1.1.1.86). Catalysed by ketol-acid reductoisomerase: AB672_05970.
(3) 3-Hydroxy-3-methyl-2-oxobutanoic acid <=> (R)-2,3-Dihydroxy-3-methylbutanoate. (R)-2,3-Dihydroxy-3-methylbutanoate + NADP+ <=> 3-Hydroxy-3-methyl-2-oxobutanoic acid + NADPH + H+ (R04440, EC 1.1.1.86). Catalysed by ketol-acid reductoisomerase: AB672_05970.
* Alternative to steps 2-3: (S)-2-Acetolactate => (R)-2,3-Dihydroxy-3-methylbutanoate. (R)-2,3-Dihydroxy-3-methylbutanoate + NADP+ <=> (S)-2-Acetolactate + NADPH + H+ (R04439, EC 1.1.1.86). Catalysed by ketol-acid reductoisomerase: AB672_05970.
(4) (R)-2,3-Dihydroxy-3-methylbutanoate => 3-Methyl-2-oxobutanoic acid. (R)-2,3-Dihydroxy-3-methylbutanoate <=> 3-Methyl-2-oxobutanoic acid + H2O (R04441, EC 4.2.1.9). Catalysed by dihydroxy-acid dehydratase: AB672_00410.
(5) 3-Methyl-2-oxobutanoic acid => L-Valine. L-Valine + 2-Oxoglutarate <=> 3-Methyl-2-oxobutanoic acid + L-Glutamate (R01214, EC 2.6.1.42). Catalysed by branched-chain amino acid aminotransferase: AB672_05220.
(6) New starting compound: 2-Oxobutanoate => (S)-2-Aceto-2-hydroxybutanoate. Pyruvate + 2-Oxobutanoate <=> (S)-2-Aceto-2-hydroxybutanoate + CO2 (R08648, EC 2.2.1.6). Catalysed by acetolactate synthase I/II/III large subunit: AB672_05965; acetolactate synthase II small subunit: AB672_05960.
(7) (S)-2-Aceto-2-hydroxybutanoate <=> (R)-3-Hydroxy-3-methyl-2-oxopentanoate (R05069, EC 1.1.1.86). Catalysed by ketol-acid reductoisomerase: AB672_05970.
(8) (R)-3-Hydroxy-3-methyl-2-oxopentanoate <=> (R)-2,3-Dihydroxy-3-methylpentanoate. (R)-2,3-Dihydroxy-3-methylpentanoate + NADP+ <=> (R)-3-Hydroxy-3-methyl-2-oxopentanoate + NADPH + H+ (R05068, EC 1.1.1.86). Catalysed by ketol-acid reductoisomerase: AB672_05970.
(9) (R)-2,3-Dihydroxy-3-methylpentanoate => (S)-3-Methyl-2-oxopentanoic acid. (R)-2,3-Dihydroxy-3-methylpentanoate <=> (S)-3-Methyl-2-oxopentanoic acid + H2O (R05070, EC 4.2.1.9). Catalysed by dihydroxy-acid dehydratase: AB672_00410.
(10) (S)-3-Methyl-2-oxopentanoic acid => L-Isoleucine. L-Isoleucine + 2-Oxoglutarate <=> (S)-3-Methyl-2-oxopentanoic acid + L-Glutamate (R02199, EC 2.6.1.42). Catalysed by branched-chain amino acid aminotransferase: AB672_05220.

Reaction sequence 2:
(1) 3-Methyl-2-oxobutanoic acid + Acetyl-CoA => alpha-Isopropylmalate. alpha-Isopropylmalate + CoA <=> Acetyl-CoA + 3-Methyl-2-oxobutanoic acid + H2O (R01213, EC 2.3.3.13). Catalysed by 2-isopropylmalate synthase: AB672_05950.
(2) alpha-Isopropylmalate <=> (2R,3S)-3-Isopropylmalate. alpha-Isopropylmalate <=> 2-Isopropylmaleate + H2O (R03968, EC 4.2.1.33). Catalysed by 3-isopropylmalate/(R)-2-methylmalate dehydratase large subunit: AB672_04625; 3-isopropylmalate/(R)-2-methylmalate dehydratase small subunit: AB672_04630. Then: (2R,3S)-3-Isopropylmalate <=> 2-Isopropylmaleate + H2O (R04001, EC 4.2.1.33). Catalysed by 3-isopropylmalate/(R)-2-methylmalate dehydratase large subunit: AB672_04625; 3-isopropylmalate/(R)-2-methylmalate dehydratase small subunit: AB672_04630.
(3) (2R,3S)-3-Isopropylmalate => 4-Methyl-2-oxopentanoate. (2R,3S)-3-Isopropylmalate + NAD+ <=> (2S)-2-Isopropyl-3-oxosuccinate + NADH + H+ (R04426, EC 1.1.1.85). Catalysed by 3-isopropylmalate dehydrogenase: AB672_04640. Then: 4-Methyl-2-oxopentanoate + CO2 <=> (2S)-2-Isopropyl-3-oxosuccinate (R01652). Non-enzymatic.

Reaction sequence 3 (genes listed for only part of it):
(1) Pyruvate => (R)-2-Methylmalate. Reaction R07399. No gene is listed for this step.
(2) (R)-2-Methylmalate => 2-Methylmaleate. (R)-2-Methylmalate <=> 2-Methylmaleate + H2O (R03896, EC 4.2.1.35). Catalysed by 3-isopropylmalate/(R)-2-methylmalate dehydratase large subunit: AB672_04625; 3-isopropylmalate/(R)-2-methylmalate dehydratase small subunit: AB672_04630.
(3) 2-Methylmaleate => D-erythro-3-Methylmalate. 2-Methylmaleate + H2O <=> D-erythro-3-Methylmalate (R03898, EC 4.2.1.35). Catalysed by 3-isopropylmalate/(R)-2-methylmalate dehydratase large subunit: AB672_04625; 3-isopropylmalate/(R)-2-methylmalate dehydratase small subunit: AB672_04630.
(4) D-erythro-3-Methylmalate => 2-Oxobutanoate. 2-Oxobutanoate + CO2 + NADH + H+ <=> D-erythro-3-Methylmalate + NAD+ (R00994, EC 1.1.1.85). Catalysed by 3-isopropylmalate dehydrogenase: AB672_04640.

Further reactions:
* 3-Methyl-2-oxobutanoic acid <=> L-Valine. L-Valine + Pyruvate <=> 3-Methyl-2-oxobutanoic acid + L-Alanine (R01215, EC 2.6.1.66). Catalysed by alanine-synthesizing transaminase: AB672_04525.
* L-Leucine <=> 4-Methyl-2-oxopentanoate. L-Leucine + 2-Oxoglutarate <=> 4-Methyl-2-oxopentanoate + L-Glutamate (R01090, EC 2.6.1.42). Catalysed by branched-chain amino acid aminotransferase: AB672_05220.

Compounds on the reference map, across all species:
Pyruvate; Acetyl-CoA; 2-Oxobutanoate; L-Leucine; 3-Methyl-2-oxobutanoic acid; L-Valine; L-Threonine; 4-Methyl-2-oxopentanoate; L-Isoleucine; (S)-3-Methyl-2-oxopentanoic acid; 2-Methylmaleate; alpha-Isopropylmalate; (R)-2-Methylmalate; 2-Isopropylmaleate; 3-Hydroxy-3-methyl-2-oxobutanoic acid; (2S)-2-Isopropyl-3-oxosuccinate; (R)-2,3-Dihydroxy-3-methylbutanoate; (2R,3S)-3-Isopropylmalate; (S)-2-Aceto-2-hydroxybutanoate; (R)-2,3-Dihydroxy-3-methylpentanoate; (S)-2-Acetolactate; D-erythro-3-Methylmalate; (R)-3-Hydroxy-3-methyl-2-oxopentanoate

Name of this pathway: Valine, leucine and isoleucine biosynthesis - Xylella taiwanensis
KEGG pathway xtw00290
Class: Metabolism > Amino acid metabolism

Modules complete in this genome:
* Valine/isoleucine biosynthesis, pyruvate => valine / 2-oxobutanoate => isoleucine (M00019)
* Leucine biosynthesis, 2-oxoisovalerate => 2-oxoisocaproate (M00432)

Related pathways:
* Glycine, serine and threonine metabolism; Valine, leucine and isoleucine degradation; Pyruvate metabolism
